A KEGG organism pathway
Organism: Victivallales bacterium CCUG 44730 (Prokaryotes > Bacteria > Lentisphaerota > unclassified Victivallales)
Genes are placed on KEGG's reference pathway by orthology. The organism may not use every step.

## Genes
- rpoB (C5Q97_13610): DNA-directed RNA polymerase subunit beta [K03043; EC 2.7.7.6]
- rpoC (C5Q97_13615): DNA-directed RNA polymerase subunit beta' [K03046; EC 2.7.7.6]
- C5Q97_15945: DNA-directed RNA polymerase subunit alpha [K03040; EC 2.7.7.6]
- rpoZ (C5Q97_20745): DNA-directed RNA polymerase subunit omega [K03060; EC 2.7.7.6]
- C5Q97_20660: hypothetical protein [K03048]

This pathway is RNA polymerase - Victivallales bacterium CCUG 44730.
KEGG pathway vbc03020
Class: Genetic Information Processing > Transcription
